Khk
Organism: Mus musculus (translated from human by orthology)
Modification: phosphorylation

Substrates and sites (the sources may list a subunit or partner of the modifying enzyme):
- Prps1: Thr225 [SIGNOR; PMID 29074724]